Glutamate biosynthesis IV

Organism: Juglans regia
Source: Plant Reactome R-JRE-1119535; GO: L-glutamate biosynthetic process (GO:0097054)

Inferred computationally, by protein orthology, from the curated rice pathway; names of forms and residue numbers follow that pathway's proteins.

Parent pathway: Amino acid biosynthesis

Steps:

Step 1: glutamate synthesis (NADH dependent) plastidic
NADH + H+ + L-Gln + 2OG → NAD+ + 2 L-Glu
Takes place in: plastid stroma
Catalysed by: glutamate synthase (NADH), glutamate synthase (NADH) activity (EC 1.4.1.14)
Where:
  L-Gln = L-glutamine zwitterion
  2OG = 2-oxoglutarate(2-)
  L-Glu = L-glutamate(1-)
  glutamate synthase (NADH) = any of Homologues of glutamate synthase 1 (NADH) (LOC_OS01G48960), Homologues of glutamate synthase 2 (NADH) (LOC_Os05g48200)
  Homologues of glutamate synthase 1 (NADH) (LOC_OS01G48960) = any of Jr16_01280, Jr16_01300, Jr16_01270, LOC109013214, Jr16_01310, Jr16_01290
  Homologues of glutamate synthase 2 (NADH) (LOC_Os05g48200) = any of Jr16_01280, Jr16_01300, Jr16_01270, LOC109013214, Jr16_01310, Jr16_01290
Follows, from another pathway: Formation of L-Gln from L-Glu in cytosol (in Glutamine biosynthesis I)

Members (6): Jr16_01270, Jr16_01280, Jr16_01290, Jr16_01300, Jr16_01310, LOC109013214